XMP biosynthesis via de novo pathway in Marisediminitalea lipolytica

Class: Purine metabolism. Proteins placed by automatic annotation (unreviewed entries).

Sub-pathway: XMP from IMP
Step 1 of 1: IMP dehydrogenase (EC 1.1.1.205). Genes: guaB (BFC17_05245, A0A1E8F9G2)
  IMP + NAD(+) + H2O = XMP + NADH + H(+) [RHEA:11708]
